Organism: Deinococcus gobiensis I-0. Proteins placed by automatic annotation (unreviewed entries).

Member: UDP-glucose--hexose-1-phosphate uridylyltransferase (EC 2.7.7.12). Genes: DGo_CA1338 (H8GSY1)
  alpha-D-galactose 1-phosphate + UDP-alpha-D-glucose = alpha-D-glucose 1-phosphate + UDP-alpha-D-galactose [RHEA:13989]
Member: UDP-glucose 4-epimerase (EC 5.1.3.2). Genes: galE (DGo_CA2920, H8GVY2)
  UDP-alpha-D-glucose = UDP-alpha-D-galactose [RHEA:22168]

Pathway: galactose metabolism (carbohydrate metabolism) in Deinococcus gobiensis I-0.
